Aldosterone synthesis and secretion - Rhinolophus ferrumequinum (greater horseshoe bat)
KEGG pathway rfq04925
Organism: Rhinolophus ferrumequinum (greater horseshoe bat) (Eukaryotes > Animals > Mammals > Chiroptera)
Genes are placed on KEGG's reference pathway by orthology. The organism may not use every step.
Class: Organismal Systems > Endocrine system

Interactions and regulation (reference wiring, genes placed by orthology):
  AGT activates AGTR1.
  AGTR1 activates GNAQ/GNA11.
  GNAQ/GNA11 activates PLCB1 group (PLCB1, PLCB4, PLCB2, PLCB3).
  PLCB1 group activates D-myo-Inositol 1,4,5-trisphosphate and Diacylglycerol.
  PLCB1 group indirectly inhibits KCNK3/KCNK9.
  D-myo-Inositol 1,4,5-trisphosphate activates ITPR1/ITPR2/ITPR3.
  Diacylglycerol activates PRKCA group (PRKCA, PRKCB, PRKCG, PRKCE).
  PRKCA group acts indirectly on PRKD1/PRKD3/PRKD2 (phosphorylation).
  PRKD1/PRKD3/PRKD2 activates the complex of ATF1 + CREB1 group (CREB1, ATF2, ATF4, CREB3L4, CREB3L2, CREB3L1, CREB3, CREB3L3, CREB5, ATF6B) by phosphorylation.
  Calcium cation activates CALM1 group (CALM1, CALML4, CALML6, CALM2, CALM3, 117013546 [CALM], 117019182 [CALM], 117019237 [CALM]).
  CALM1 group activates CAMK1G group (CAMK1G, CAMK1D, CAMK1, CAMK2B, CAMK2A, CAMK2G, CAMK2D, CAMK4).
  CAMK1G group activates the complex of ATF1 + CREB1 group by phosphorylation.
  NR4A2 induces expression of STAR.
  NR4A1 induces expression of STAR.
  CREB1 group induces expression of STAR.
  POMC is linked to MC2R (relation type not given).
  MC2R activates GNAS/117015708 [GNAS].
  GNAS/117015708 [GNAS] activates ADCY1 group (ADCY1, ADCY2, ADCY3, ADCY4, ADCY5, ADCY6, ADCY7, ADCY8, ADCY9).
  ADCY1 group activates 3',5'-Cyclic AMP.
  3',5'-Cyclic AMP activates PRKACB/PRKACA.
  PRKACB/PRKACA activates the complex of ATF1 + CREB1 group by phosphorylation.
  NPPA activates NPR1.
  NPR1 activates 3',5'-Cyclic GMP.
  3',5'-Cyclic GMP activates PDE2A.

Genes:
  HAO2 (117014453): hydroxyacid oxidase 2 isoform X1 [K00070; EC 1.1.1.145, 5.3.3.1]
  117022918: cholesterol side-chain cleavage enzyme, mitochondrial isoform X1 [K00498; EC 1.14.15.6]
  117016499: steroid 21-hydroxylase isoform X1 [K00513; EC 1.14.14.16]
  ATP1A1 (117014324): sodium/potassium-transporting ATPase subunit alpha-1 [K01539; EC 7.2.2.13]
  117014362: sodium/potassium-transporting ATPase subunit alpha-2 isoform X1 [K01539; EC 7.2.2.13]
  ATP1A3 (117035060): sodium/potassium-transporting ATPase subunit alpha-3 [K01539; EC 7.2.2.13]
  ATP1B2 (117013437): sodium/potassium-transporting ATPase subunit beta-2 [K01540]
  ATP1B1 (117015117): sodium/potassium-transporting ATPase subunit beta-1 [K01540]
  ATP1B4 (117035942): protein ATP1B4 [K01540]
  ATP1B3 (117037170): sodium/potassium-transporting ATPase subunit beta-3 [K01540]
  117013546: calmodulin-1-like [K02183]
  117019182: calmodulin-like [K02183]
  117019237: calmodulin-like protein 3 [K02183]
  CALM1 (117022841): calmodulin-1 [K02183]
  CALML4 (117023064): LOW QUALITY PROTEIN: calmodulin-like protein 4 [K02183]
  CALML6 (117026472): calmodulin-like protein 6 [K02183]
  CALM2 (117033010): calmodulin-2 [K02183]
  CALM3 (117034856): calmodulin-3 [K02183]
  PRKCA (117012818): protein kinase C alpha type isoform X1 [K02677; EC 2.7.11.13]
  AGTR1 (117013699): type-1 angiotensin II receptor [K04166]
  MC2R (117011863): adrenocorticotropic hormone receptor [K04200]
  PRKACB (117027001): cAMP-dependent protein kinase catalytic subunit beta isoform X1 [K04345; EC 2.7.11.11]
  PRKACA (117037860): cAMP-dependent protein kinase catalytic subunit alpha [K04345; EC 2.7.11.11]
  ATF4 (117028134): cyclic AMP-dependent transcription factor ATF-4 [K04374]
  ATF2 (117025773): cyclic AMP-dependent transcription factor ATF-2 isoform X1 [K04450]
  NR4A1 (117029230): nuclear receptor subfamily 4 group A member 1 isoform X1 [K04465]
  CAMK2B (117012276): calcium/calmodulin-dependent protein kinase type II subunit beta isoform X1 [K04515; EC 2.7.11.17]
  CAMK2A (117016683): calcium/calmodulin-dependent protein kinase type II subunit alpha isoform X1 [K04515; EC 2.7.11.17]
  CAMK2G (117035828): calcium/calmodulin-dependent protein kinase type II subunit gamma isoform X1 [K04515; EC 2.7.11.17]
  CAMK2D (117038075): LOW QUALITY PROTEIN: calcium/calmodulin-dependent protein kinase type II subunit delta [K04515; EC 2.7.11.17]
  GNAS (117015705): guanine nucleotide-binding protein G(s) subunit alpha isoforms XLas isoform X1 [K04632]
  117015708: neuroendocrine secretory protein 55 [K04632]
  GNAQ (117031869): guanine nucleotide-binding protein G(q) subunit alpha [K04634]
  GNA11 (117037515): guanine nucleotide-binding protein subunit alpha-11 [K04635]
  CACNA1C (117029264): voltage-dependent L-type calcium channel subunit alpha-1C isoform X1 [K04850]
  CACNA1D (117036785): voltage-dependent L-type calcium channel subunit alpha-1D isoform X1 [K04851]
  CACNA1F (117023033): voltage-dependent L-type calcium channel subunit alpha-1F isoform X1 [K04853]
  CACNA1G (117012898): voltage-dependent T-type calcium channel subunit alpha-1G isoform X1 [K04854]
  CACNA1H (117019723): voltage-dependent T-type calcium channel subunit alpha-1H isoform X1 [K04855]
  CACNA1I (117028679): voltage-dependent T-type calcium channel subunit alpha-1I [K04856]
  CACNA1S (117018578): voltage-dependent L-type calcium channel subunit alpha-1S isoform X1 [K04857]
  KCNK3 (117033312): potassium channel subfamily K member 3 [K04914]
  KCNK9 (117033740): potassium channel subfamily K member 9 [K04919]
  ITPR1 (117037173): inositol 1,4,5-trisphosphate receptor type 1 isoform X1 [K04958]
  ITPR2 (117028439): inositol 1,4,5-trisphosphate receptor type 2 isoform X1 [K04959]
  ITPR3 (117020871): inositol 1,4,5-trisphosphate receptor type 3 [K04960]
  KCNJ5 (117017211): G protein-activated inward rectifier potassium channel 4 [K04999]
  POMC (117033055): pro-opiomelanocortin [K05228]
  ATP2B4 (117015109): plasma membrane calcium-transporting ATPase 4 isoform X1 [K05850; EC 7.2.2.10]
  ATP2B3 (117022277): plasma membrane calcium-transporting ATPase 3 isoform X1 [K05850; EC 7.2.2.10]
  ATP2B1 (117029241): plasma membrane calcium-transporting ATPase 1 isoform X1 [K05850; EC 7.2.2.10]
  ATP2B2 (117036555): plasma membrane calcium-transporting ATPase 2 isoform X1 [K05850; EC 7.2.2.10]
  PLCB1 (117015870): 1-phosphatidylinositol 4,5-bisphosphate phosphodiesterase beta-1 isoform X1 [K05858; EC 3.1.4.11]
  PLCB4 (117015942): 1-phosphatidylinositol 4,5-bisphosphate phosphodiesterase beta-4 isoform X1 [K05858; EC 3.1.4.11]
  PLCB2 (117024110): 1-phosphatidylinositol 4,5-bisphosphate phosphodiesterase beta-2 [K05858; EC 3.1.4.11]
  PLCB3 (117030619): 1-phosphatidylinositol 4,5-bisphosphate phosphodiesterase beta-3 [K05858; EC 3.1.4.11]
  CAMK4 (117024996): calcium/calmodulin-dependent protein kinase type IV [K05869; EC 2.7.11.17]
  CREB1 (117025697): cyclic AMP-responsive element-binding protein 1 isoform X1 [K05870]
  PRKD1 (117024007): serine/threonine-protein kinase D1 isoform X1 [K06070; EC 2.7.11.13]
  PRKD3 (117032931): serine/threonine-protein kinase D3 [K06070; EC 2.7.11.13]
  PRKD2 (117035187): serine/threonine-protein kinase D2 [K06070; EC 2.7.11.13]
  LIPE (117035485): hormone-sensitive lipase isoform X1 [K07188; EC 3.1.1.79]
  ADCY1 (117012305): adenylate cyclase type 1 isoform X1 [K08041; EC 4.6.1.1]
  ADCY2 (117025090): adenylate cyclase type 2 [K08042; EC 4.6.1.1]
  ADCY3 (117032856): adenylate cyclase type 3 isoform X1 [K08043; EC 4.6.1.1]
  ADCY4 (117024169): adenylate cyclase type 4 isoform X1 [K08044; EC 4.6.1.1]
  ADCY5 (117031053): adenylate cyclase type 5 isoform X1 [K08045; EC 4.6.1.1]
  ADCY6 (117028303): adenylate cyclase type 6 [K08046; EC 4.6.1.1]
  ADCY7 (117034378): adenylate cyclase type 7 isoform X1 [K08047; EC 4.6.1.1]
  ADCY8 (117033942): adenylate cyclase type 8 isoform X1 [K08048; EC 4.6.1.1]
  ADCY9 (117019474): adenylate cyclase type 9 [K08049; EC 4.6.1.1]
  NR4A2 (117026267): nuclear receptor subfamily 4 group A member 2 [K08558]
  CAMK1G (117014256): LOW QUALITY PROTEIN: calcium/calmodulin-dependent protein kinase type 1G [K08794; EC 2.7.11.17]
  CAMK1D (117019169): calcium/calmodulin-dependent protein kinase type 1D isoform X1 [K08794; EC 2.7.11.17]
  CAMK1 (117036636): calcium/calmodulin-dependent protein kinase type 1 isoform X1 [K08794; EC 2.7.11.17]
  CREB5 (117012438): cyclic AMP-responsive element-binding protein 5 isoform X1 [K09047]
  CREB3L4 (117015251): cyclic AMP-responsive element-binding protein 3-like protein 4 isoform X1 [K09048]
  CREB3L2 (117018063): cyclic AMP-responsive element-binding protein 3-like protein 2 isoform X1 [K09048]
  CREB3L1 (117031331): cyclic AMP-responsive element-binding protein 3-like protein 1 [K09048]
  CREB3 (117031476): cyclic AMP-responsive element-binding protein 3 [K09048]
  CREB3L3 (117037901): cyclic AMP-responsive element-binding protein 3-like protein 3 isoform X1 [K09048]
  ATF6B (117016491): cyclic AMP-dependent transcription factor ATF-6 beta [K09049]
  ATF1 (117028943): activating transcription factor 1 [K09053]
  AGT (117018614): angiotensinogen [K09821]
  NPR1 (117015413): atrial natriuretic peptide receptor 1 isoform X1 [K12323; EC 4.6.1.2]
  NPPA (117027714): natriuretic peptides A [K12334]
  LDLR (117037787): low-density lipoprotein receptor isoform X1 [K12473]
  DAGLB (117016433): sn1-specific diacylglycerol lipase beta isoform X1 [K13806; EC 3.1.1.116]
  DAGLA (117030855): sn1-specific diacylglycerol lipase alpha [K13806; EC 3.1.1.116]
  SCARB1 (117017646): scavenger receptor class B member 1 isoform X1 [K13885]
  ORAI1 (117017478): calcium release-activated calcium channel protein 1 [K16056]
  STAR (117021289): steroidogenic acute regulatory protein, mitochondrial [K16931]
  PRKCE (117033065): protein kinase C epsilon type isoform X1 [K18050; EC 2.7.11.13]
  PDE2A (117030331): cGMP-dependent 3',5'-cyclic phosphodiesterase isoform X1 [K18283; EC 3.1.4.17]
  PRKCB (117019414): protein kinase C beta type isoform X1 [K19662; EC 2.7.11.13]
  PRKCG (117035150): protein kinase C gamma type [K19663; EC 2.7.11.13]
